# Pentose and glucuronate interconversions - Streptomyces huasconensis
KEGG pathway shk00040
Organism: Streptomyces huasconensis (Prokaryotes > Bacteria > Actinomycetota > Streptomyces)
Derived from the reference map by orthology, which does not show that the pathway is active here.
Class: Metabolism > Carbohydrate metabolism

Reactions:
  UDP-glucose <=> UDP-glucuronate. UDP-glucose + H2O + 2 NAD+ <=> UDP-glucuronate + 2 NADH + 2 H+ (R00286, EC 1.1.1.22). Catalysed by UDPglucose 6-dehydrogenase: J2N69_14150, J2N69_14495.
  Xylitol <=> D-Xylulose. Xylitol + NAD+ <=> D-Xylulose + NADH + H+ (R01896, EC 1.1.1.14). Catalysed by L-iditol 2-dehydrogenase: J2N69_32190.
  D-Xylulose <=> D-Xylulose 5-phosphate. ATP + D-Xylulose <=> ADP + D-Xylulose 5-phosphate (R01639, EC 2.7.1.17). Catalysed by xylulokinase: xylB (J2N69_02795), J2N69_10850.
  Pectin => Pectate. Pectin + n H2O <=> n Methanol + Pectate (R02362, EC 3.1.1.11). Catalysed by pectinesterase: J2N69_01745.
  D-Glucose 1-phosphate => UDP-glucose. UTP + D-Glucose 1-phosphate <=> Diphosphate + UDP-glucose (R00289, EC 2.7.7.9). Catalysed by UTP--glucose-1-phosphate uridylyltransferase: galU (J2N69_14890).
  D-Xylose <=> D-Xylulose (R01432, EC 5.3.1.5). Catalysed by xylose isomerase: xylA (J2N69_02790).
  Pectate => 4-(4-Deoxy-alpha-D-gluc-4-enuronosyl)-D-galacturonate. Pectate <=> 4-(4-Deoxy-alpha-D-gluc-4-enuronosyl)-D-galacturonate + Pectate (R02361, EC 4.2.2.2). Catalysed by pectate lyase: J2N69_31525.
  D-Ribulose 5-phosphate <=> D-Xylulose 5-phosphate (R01529, EC 5.1.3.1). Catalysed by ribulose-phosphate 3-epimerase: rpe (J2N69_05380).
  D-Ribulose 1-phosphate <=> Glycerone phosphate + Glycolaldehyde (R12696, EC 4.1.2.17). Catalysed by L-fuculose-phosphate aldolase: J2N69_07630.
